One subsystem of AGORA2 Myroides odoratimimus PR63039, a genome-scale metabolic model of Myroides odoratimimus PR63039, version 2.01: 6 reactions and 8 genes.
Reactions are grouped by the subsystem they have in other AGORA2 strains.

- crotonoyl-CoA(4-) + H+ + NADH <=> Butanoyl-CoA + NAD+ in the cytoplasm. acyl-CoA dehydrogenase (butanoyl-CoA) (EC 1.3.8.1), encoded by Myroides_odoratimimus_PR63039__.RAST.CDS.83 or Myroides_odoratimimus_PR63039__.RAST.CDS.2587 or Myroides_odoratimimus_PR63039__.RAST.CDS.585.
- R R 2 3 Butanediol + NAD+ <=> (R)-Acetoin + H+ + NADH in the cytoplasm. R R butanediol dehydrogenase (EC 1.1.1.4), encoded by Myroides_odoratimimus_PR63039__.RAST.CDS.3167.
- Hydroxymethylglutaryl-CoA => Acetoacetate + Acetyl-CoA in the cytoplasm. Hydroxymethylglutaryl-CoA lyase (EC 4.1.3.4), encoded by Myroides_odoratimimus_PR63039__.RAST.CDS.3310.
- Acetoacetyl-CoA + H+ + NADPH => (S)-3-hydroxybutanoyl-CoA(4-) + NADP+ in the cytoplasm. acetoacetyl-CoA reductase reversible, encoded by Myroides_odoratimimus_PR63039__.RAST.CDS.3848.
- (S,S)-2,3-Butanediol + NAD+ <=> (S)-Acetoin + H+ + NADH in the cytoplasm. (S,S)-Butane-2,3-diol:NAD+ oxidoreductase (EC 1.1.1.76), encoded by Myroides_odoratimimus_PR63039__.RAST.CDS.3167.
- H2O + NAD+ + Succinic semialdehyde <=> 2 H+ + NADH + Succinate in the cytoplasm. succinate-semialdehyde dehydrogenase (NAD), reversible (EC 1.2.1.16, 1.2.1.24), encoded by Myroides_odoratimimus_PR63039__.RAST.CDS.3212 or Myroides_odoratimimus_PR63039__.RAST.CDS.1210.

Genes: Myroides_odoratimimus_PR63039__.RAST.CDS.83, Myroides_odoratimimus_PR63039__.RAST.CDS.2587, Myroides_odoratimimus_PR63039__.RAST.CDS.585, Myroides_odoratimimus_PR63039__.RAST.CDS.3167, Myroides_odoratimimus_PR63039__.RAST.CDS.3310, Myroides_odoratimimus_PR63039__.RAST.CDS.3848, Myroides_odoratimimus_PR63039__.RAST.CDS.3212, Myroides_odoratimimus_PR63039__.RAST.CDS.1210

Subsystem: Butanoate metabolism